Chorismate biosynthesis in Oceanospirillum linum

Class: Metabolic intermediate biosynthesis. Proteins placed by automatic annotation (unreviewed entries).

Sub-pathway: chorismate from D-erythrose 4-phosphate and phosphoenolpyruvate
Step 1 of 7: 3-deoxy-7-phosphoheptulonate synthase (EC 2.5.1.54). Genes: BTA35_0207050 (A0A1T1HDG7)
  D-erythrose 4-phosphate + phosphoenolpyruvate + H2O = 7-phospho-2-dehydro-3-deoxy-D-arabino-heptonate + phosphate [RHEA:14717]
Step 2 of 7: 3-dehydroquinate synthase (EC 4.2.3.4). Genes: aroB (BTA35_0215365, A0A1T1H8E3)
  7-phospho-2-dehydro-3-deoxy-D-arabino-heptonate = 3-dehydroquinate + phosphate [RHEA:21968]
Step 3 of 7: 3-dehydroquinate dehydratase (EC 4.2.1.10). Genes: aroQ (BTA35_0213480, A0A1T1H9W1)
  3-dehydroquinate = 3-dehydroshikimate + H2O [RHEA:21096]
Step 4 of 7: shikimate dehydrogenase (NADP(+)) (EC 1.1.1.25). Genes: aroE (BTA35_0210540, A0A1T1HCE7)
  shikimate + NADP(+) = 3-dehydroshikimate + NADPH + H(+) [RHEA:17737]
Step 5 of 7: shikimate kinase (EC 2.7.1.71). Genes: aroK (BTA35_0215370, A0A1T1H8B8)
  shikimate + ATP = 3-phosphoshikimate + ADP + H(+) [RHEA:13121]
Step 6 of 7: 3-phosphoshikimate 1-carboxyvinyltransferase (EC 2.5.1.19). Genes: aroA (BTA35_0202505, A0A1T1HF16)
  3-phosphoshikimate + phosphoenolpyruvate = 5-O-(1-carboxyvinyl)-3-phosphoshikimate + phosphate [RHEA:21256]
Step 7 of 7: chorismate synthase (EC 4.2.3.5). Genes: aroC (BTA35_0201985, A0A1T1HEQ0)
  5-O-(1-carboxyvinyl)-3-phosphoshikimate = chorismate + phosphate [RHEA:21020]
